EMBL GEMs Hymenobacter psychrotolerans DSM 18569: Anaplerotic Reactions
Organism: Hymenobacter psychrotolerans DSM 18569
5 reactions and 6 genes.
The model file names no subsystems; reactions are grouped by the subsystem or pathway that their identifiers have in BiGG, VMH, KEGG or MetaCyc, so a group may be only a fragment of its pathway.

1. Isocitrate lyase (ICL), EC 4.1.3.1
   Isocitrate => Glyoxylate + Succinate  (cytosol)
   Genes: WP_073282211.1

2. Malate synthase (MALS), EC 2.3.3.9
   Acetyl-CoA + Glyoxylate + H2O => CoA + H+ + L-Malate  (cytosol)
   Genes: WP_084548865.1

3. Malic enzyme (NADP) (ME2), EC 1.1.1.40
   L-Malate + NADP+ => CO2 + NADPH + Pyruvate  (cytosol)
   Genes: WP_073286749.1

4. Inorganic diphosphatase (PPA), EC 3.6.1.1
   H2O + Diphosphate => H+ + 2 Phosphate  (cytosol)
   Genes: WP_073280718.1 or WP_073281309.1 or WP_084548825.1

5. Inorganic triphosphatase (PPA2), EC 3.6.1.25
   H2O + Inorganic triphosphate => H+ + Phosphate + Diphosphate  (cytosol)
   Genes: WP_073281309.1 or WP_084548825.1

Genes: WP_073282211.1, WP_084548865.1, WP_073286749.1, WP_073280718.1, WP_073281309.1, WP_084548825.1